L-tryptophan biosynthesis in Belliella pelovolcani

Class: Amino-acid biosynthesis. Proteins placed by automatic annotation (unreviewed entries).

Sub-pathway: L-tryptophan from chorismate
Step 2 of 5: anthranilate phosphoribosyltransferase (EC 2.4.2.18). Genes: trpD (SAMN05421761_103293, A0A1N7LFL2)
  N-(5-phospho-beta-D-ribosyl)anthranilate + diphosphate = 5-phospho-alpha-D-ribose 1-diphosphate + anthranilate [RHEA:11768]
Step 3 of 5: phosphoribosylanthranilate isomerase (EC 5.3.1.24). Genes: trpF (SAMN05421761_103295, A0A1N7LFM8)
  N-(5-phospho-beta-D-ribosyl)anthranilate = 1-(2-carboxyphenylamino)-1-deoxy-D-ribulose 5-phosphate [RHEA:21540]
Step 4 of 5: indole-3-glycerol-phosphate synthase (EC 4.1.1.48). Genes: SAMN05421761_103294 (A0A1N7LFJ7)
  1-(2-carboxyphenylamino)-1-deoxy-D-ribulose 5-phosphate + H(+) = (1S,2R)-1-C-(indol-3-yl)glycerol 3-phosphate + CO2 + H2O [RHEA:23476]
Step 5 of 5: tryptophan synthase (EC 4.2.1.20). Genes: trpB (SAMN05421761_103296, A0A1N7LFL8), trpA (SAMN05421761_103297, A0A1N7LFQ6)
  (1S,2R)-1-C-(indol-3-yl)glycerol 3-phosphate + L-serine = D-glyceraldehyde 3-phosphate + L-tryptophan + H2O [RHEA:10532]

Not placed at a step:
Other members. Genes: SAMN05421761_11164 (A0A1N7NQQ9)
